A KEGG organism pathway
Organism: Arachis hypogaea (peanut) (Eukaryotes > Plants > Eudicots > Pea family)
Projected from a reference pathway through KEGG orthologs, so not all of it need apply to this organism.

## Genes
* 112699881: heat shock 70 kDa protein [K03283]
* 112703814: heat shock 70 kDa protein 5 [K03283]
* 112708409: probable mediator of RNA polymerase II transcription subunit 37c [K03283]
* 112708758: heat shock cognate 70 kDa protein-like [K03283]
* 112709713: heat shock 70 kDa protein [K03283]
* 112710086: heat shock cognate 70 kDa protein-like [K03283]
* 112714399: heat shock 70 kDa protein [K03283]
* 112723452: heat shock 70 kDa protein [K03283]
* 112736623: heat shock cognate 70 kDa protein 2 [K03283]
* 112740932: stromal 70 kDa heat shock-related protein, chloroplastic [K03283]
* 112741067: stromal 70 kDa heat shock-related protein, chloroplastic [K03283]
* 112743115: probable mediator of RNA polymerase II transcription subunit 37c [K03283]
* 112743455: heat shock cognate 70 kDa protein-like [K03283]
* 112743456: heat shock cognate 70 kDa protein-like [K03283]
* 112744863: probable mediator of RNA polymerase II transcription subunit 37c [K03283]
* 112744868: heat shock 70 kDa protein 18-like isoform X1 [K03283]
* 112744870: heat shock 70 kDa protein 18-like [K03283]
* 112744871: heat shock cognate 70 kDa protein 2-like [K03283]
* 112744879: heat shock cognate 70 kDa protein 2-like [K03283]
* 112744882: probable mediator of RNA polymerase II transcription subunit 37c [K03283]
* 112744893: heat shock 70 kDa protein 4-like [K03283]
* 112744896: heat shock cognate 70 kDa protein-like [K03283]
* 112758901: probable mediator of RNA polymerase II transcription subunit 37c [K03283]
* 112763553: heat shock cognate 70 kDa protein-like [K03283]
* 112769141: heat shock cognate 70 kDa protein-like [K03283]
* 112771057: heat shock 70 kDa protein 5 [K03283]
* 112775334: heat shock 70 kDa protein [K03283]
* 112776454: heat shock cognate 70 kDa protein-like [K03283]
* 112776455: heat shock cognate 70 kDa protein-like [K03283]
* 112777511: heat shock cognate 70 kDa protein-like [K03283]
* 112777512: heat shock cognate 70 kDa protein-like [K03283]
* 112784773: heat shock 70 kDa protein [K03283]
* 112784921: heat shock cognate 70 kDa protein [K03283]
* 112786622: heat shock cognate 70 kDa protein-like [K03283]
* 112787536: heat shock cognate 70 kDa protein 2 [K03283]
* 112795483: heat shock cognate 70 kDa protein-like [K03283]
* 112795484: heat shock cognate 70 kDa protein-like [K03283]
* 112795760: stromal 70 kDa heat shock-related protein, chloroplastic [K03283]
* 112798155: heat shock 70 kDa protein 18-like isoform X1 [K03283]
* 112798157: heat shock 70 kDa protein 18-like [K03283]
* 112798158: heat shock cognate 70 kDa protein 2-like [K03283]
* 112798159: heat shock cognate 70 kDa protein 2-like [K03283]
* 112798160: probable mediator of RNA polymerase II transcription subunit 37c [K03283]
* 112798162: probable mediator of RNA polymerase II transcription subunit 37c [K03283]
* 112798180: heat shock 70 kDa protein 4-like [K03283]
* 112798186: heat shock cognate 70 kDa protein-like [K03283]
* 112806020: probable mediator of RNA polymerase II transcription subunit 37c [K03283]
* 114924063: probable mediator of RNA polymerase II transcription subunit 37c [K03283]
* 114924064: probable mediator of RNA polymerase II transcription subunit 37c [K03283]
* 114925255: heat shock cognate 70 kDa protein-like [K03283]
* 114927610: heat shock cognate 70 kDa protein-like [K03283]
* 112751252: SNW/SKI-interacting protein A [K06063]
* 112707628: peptidyl-prolyl cis-trans isomerase CYP22 [K09567; EC 5.2.1.8]
* 112771296: peptidyl-prolyl cis-trans isomerase CYP22 isoform X1 [K09567; EC 5.2.1.8]
* 112727363: pre-mRNA-processing factor 19 isoform X1 [K10599; EC 2.3.2.27]
* 112743099: pre-mRNA-processing factor 19 [K10599; EC 2.3.2.27]
* 112702008: uncharacterized protein [K11086]
* 112720453: U1 small nuclear ribonucleoprotein 70 kDa [K11093]
* 112710392: U1 small nuclear ribonucleoprotein C [K11095]
* 112734206: uncharacterized protein [K11096]
* 112740952: SART-1 family protein DOT2 [K11984]
* 112795673: SART-1 family protein DOT2 [K11984]
* 112754736: sm-like protein LSM2 [K12621]
* 112751917: sm-like protein LSM3A [K12622]
* 112728519: U6 snRNA-associated Sm-like protein LSm4 [K12623]
* 112716432: sm-like protein LSM8 [K12627]
* 112695984: U4/U6 small nuclear ribonucleoprotein PRP4-like protein [K12662]
* 112755790: U4/U6 small nuclear ribonucleoprotein PRP4-like protein [K12662]
* 112696729: peptidyl-prolyl cis-trans isomerase CYP18-2 [K12733; EC 5.2.1.8]
* 112754554: peptidyl-prolyl cis-trans isomerase CYP18-2 [K12733; EC 5.2.1.8]
* 112737208: DEAD-box ATP-dependent RNA helicase 45 [K12811; EC 5.6.2.7]
* 112789282: DEAD-box ATP-dependent RNA helicase 45 [K12811; EC 5.6.2.7]
* 112697477: DEAD-box ATP-dependent RNA helicase 15 isoform X1 [K12812; EC 5.6.2.7]
* 112731741: DEAD-box ATP-dependent RNA helicase 15 isoform X1 [K12812; EC 5.6.2.7]
* 112755697: DEAD-box ATP-dependent RNA helicase 15 isoform X1 [K12812; EC 5.6.2.7]
* 112775765: DEAD-box ATP-dependent RNA helicase 15 isoform X1 [K12812; EC 5.6.2.7]
* 112716300: pre-mRNA-splicing factor ATP-dependent RNA helicase DEAH1 isoform X1 [K12813; EC 5.6.2.6]
* 112785246: pre-mRNA-splicing factor ATP-dependent RNA helicase DEAH1 isoform X1 [K12813; EC 5.6.2.6]
* 112696334: pre-mRNA-splicing factor ATP-dependent RNA helicase DEAH7 isoform X1 [K12815; EC 5.6.2.6]
* 112706620: pre-mRNA-splicing factor ATP-dependent RNA helicase DEAH7 [K12815; EC 5.6.2.6]
* 112754352: pre-mRNA-splicing factor ATP-dependent RNA helicase DEAH7 isoform X2 [K12815; EC 5.6.2.6]
* 112773296: pre-mRNA-splicing factor ATP-dependent RNA helicase DEAH7 [K12815; EC 5.6.2.6]
* 112775343: uncharacterized protein [K12816]
* 112708199: pre-mRNA-splicing factor ATP-dependent RNA helicase DEAH10 isoform X1 [K12818; EC 5.6.2.6]
* 112710538: probable pre-mRNA-splicing factor ATP-dependent RNA helicase DEAH5 [K12818; EC 5.6.2.6]
* 112715148: ATP-dependent RNA helicase DEAH12, chloroplastic [K12818; EC 5.6.2.6]
* 112727185: pre-mRNA-splicing factor ATP-dependent RNA helicase DEAH10 isoform X1 [K12818; EC 5.6.2.6]
* 112734835: probable pre-mRNA-splicing factor ATP-dependent RNA helicase DEAH4 [K12818; EC 5.6.2.6]
* 112754319: LOW QUALITY PROTEIN: probable pre-mRNA-splicing factor ATP-dependent RNA helicase DEAH5 [K12818; EC 5.6.2.6]
* 112754320: probable pre-mRNA-splicing factor ATP-dependent RNA helicase DEAH5 [K12818; EC 5.6.2.6]
* 112775983: probable pre-mRNA-splicing factor ATP-dependent RNA helicase DEAH5 [K12818; EC 5.6.2.6]
* 112782362: pre-mRNA-splicing factor ATP-dependent RNA helicase DEAH10 isoform X1 [K12818; EC 5.6.2.6]
* 112783600: ATP-dependent RNA helicase DEAH12, chloroplastic [K12818; EC 5.6.2.6]
* 112784043: probable pre-mRNA-splicing factor ATP-dependent RNA helicase DEAH4 [K12818; EC 5.6.2.6]
* 112792578: probable pre-mRNA-splicing factor ATP-dependent RNA helicase DEAH4 [K12818; EC 5.6.2.6]
* 112751528: pre-mRNA-splicing factor SLU7 [K12819]
* 112758678: pre-mRNA-splicing factor SLU7 [K12819]
* 112695717: probable pre-mRNA-splicing factor ATP-dependent RNA helicase DEAH2 isoform X1 [K12820; EC 5.6.2.6]
* 112703276: probable pre-mRNA-splicing factor ATP-dependent RNA helicase DEAH2 [K12820; EC 5.6.2.6]
* 112756507: probable pre-mRNA-splicing factor ATP-dependent RNA helicase DEAH2 isoform X1 [K12820; EC 5.6.2.6]
* 112766694: probable pre-mRNA-splicing factor ATP-dependent RNA helicase DEAH2 [K12820; EC 5.6.2.6]
* 112697726: pre-mRNA-processing protein 40A isoform X1 [K12821]
* 112775146: pre-mRNA-processing protein 40A [K12821]
* 112733927: RNA-binding protein 25 isoform X1 [K12822]
* 112706506: DEAD-box ATP-dependent RNA helicase 20 [K12823; EC 5.6.2.7]
* 112707548: DEAD-box ATP-dependent RNA helicase 40 [K12823; EC 5.6.2.7]
* 112719869: DEAD-box ATP-dependent RNA helicase 20 isoform X1 [K12823; EC 5.6.2.7]
* 112722290: DEAD-box ATP-dependent RNA helicase 20 [K12823; EC 5.6.2.7]
* 112738229: DEAD-box ATP-dependent RNA helicase 40 [K12823; EC 5.6.2.7]
* 112751400: DEAD-box ATP-dependent RNA helicase 14 isoform X1 [K12823; EC 5.6.2.7]
* 112769230: DEAD-box ATP-dependent RNA helicase 20 [K12823; EC 5.6.2.7]
* 112794241: DEAD-box ATP-dependent RNA helicase 20 isoform X1 [K12823; EC 5.6.2.7]
* 112801954: DEAD-box ATP-dependent RNA helicase 14 [K12823; EC 5.6.2.7]
* 112805782: DEAD-box ATP-dependent RNA helicase 20 [K12823; EC 5.6.2.7]
* 112748898: pre-mRNA-processing protein 40C [K12824]
* 112695757: splicing factor 3B subunit 1-like [K12828]
* 112714833: splicing factor 3B subunit 1 [K12828]
* 112785317: splicing factor 3B subunit 1 [K12828]
* 112695899: splicing factor 3B subunit 3 [K12830]
* 112712315: spliceosome-associated protein 130 A [K12830]
* 112755968: splicing factor 3B subunit 3 isoform X1 [K12830]
* 112775851: spliceosome-associated protein 130 A [K12830]
* 112695728: DEAD-box ATP-dependent RNA helicase 24 [K12835; EC 5.6.2.7]
* 112756496: DEAD-box ATP-dependent RNA helicase 24 [K12835; EC 5.6.2.7]
* 112707736: U4/U6 small nuclear ribonucleoprotein Prp31 homolog [K12844]
* 112755004: LOW QUALITY PROTEIN: U4/U6 small nuclear ribonucleoprotein Prp31 homolog [K12844]
* 112771341: U4/U6 small nuclear ribonucleoprotein Prp31 homolog isoform X1 [K12844]
* 112723567: uncharacterized protein [K12846]
* 112697605: U4/U6.U5 tri-snRNP-associated protein 2 [K12847]
* 112701222: uncharacterized protein [K12847]
* 112755833: uncharacterized protein [K12847]
* 114924048: uncharacterized protein isoform X1 [K12847]
* 112743644: uncharacterized protein [K12848]
* 112775552: uncharacterized protein [K12849]
* 112766987: pre-mRNA splicing factor SR-like 1 isoform X1 [K12850]
* 112696073: DExH-box ATP-dependent RNA helicase DExH12-like [K12854; EC 5.6.2.6]
* 112696074: DExH-box ATP-dependent RNA helicase DExH12-like [K12854; EC 5.6.2.6]
* 112728602: DExH-box ATP-dependent RNA helicase DExH12 [K12854; EC 5.6.2.6]
* 112756791: DExH-box ATP-dependent RNA helicase DExH12 [K12854; EC 5.6.2.6]
* 112758088: DExH-box ATP-dependent RNA helicase DExH12-like [K12854; EC 5.6.2.6]
* 112758456: DExH-box ATP-dependent RNA helicase DExH12-like [K12854; EC 5.6.2.6]
* 112769296: pre-mRNA-processing-splicing factor 8A [K12856]
* 112696926: uncharacterized protein [K12857]
* 112706541: DEAD-box ATP-dependent RNA helicase 21 [K12858; EC 5.6.2.7]
* 112722792: DEAD-box ATP-dependent RNA helicase 21 [K12858; EC 5.6.2.7]
* 112791697: beta-catenin-like protein 1 isoform X1 [K12864]
* 112709969: uncharacterized protein [K12867]
* 112777339: uncharacterized protein [K12867]
* 112702813: crooked neck-like protein 1 [K12869]
* 112755215: crooked neck-like protein 1 isoform X1 [K12869]
* 112766920: crooked neck-like protein 1 isoform X1 [K12869]
* 112791641: crooked neck-like protein 1 [K12869]
* 112783502: pre-mRNA-splicing factor ISY1 [K12870]
* 112792641: protein BUD31 homolog 2 [K12873]
* 112727381: uncharacterized protein [K12874]
* 112776439: protein mago nashi homolog [K12877]
* 112734212: THO complex subunit 2 isoform X1 [K12879]
* 112720076: THO complex subunit 3 [K12880]
* 112755020: nuclear cap-binding protein subunit 1 [K12882]
* 112770972: nuclear cap-binding protein subunit 2 [K12883]
* 112756399: serine/arginine-rich splicing factor SR34B isoform X1 [K12890]
* 112726539: serine/arginine-rich splicing factor RS31 [K12893]
* 112775366: serine/arginine-rich splicing factor RS41 isoform X1 [K12893]
* 112696455: serine/arginine-rich splicing factor RS2Z32 isoform X1 [K12896]
* 112791812: serine/arginine-rich splicing factor RSZ21 isoform X1 [K12896]
* 112747691: serine/arginine-rich splicing factor SR45a-like [K12897]
* 112800299: serine/arginine-rich splicing factor SR45a-like [K12897]
* 112702511: serine/arginine-rich SC35-like splicing factor SCL30 [K12900]
* 112704977: serine/arginine-rich SC35-like splicing factor SCL28 [K12900]
* 112728582: serine/arginine-rich SC35-like splicing factor SCL33 isoform X1 [K12900]
* 112741004: serine/arginine-rich SC35-like splicing factor SCL33 [K12900]
* 112756664: serine/arginine-rich SC35-like splicing factor SCL33 [K12900]
* 112764915: serine/arginine-rich SC35-like splicing factor SCL30 [K12900]
* 112795702: serine/arginine-rich SC35-like splicing factor SCL33 [K12900]
* 112734625: eukaryotic initiation factor 4A-3 [K13025; EC 5.6.2.7]
* 112741826: eukaryotic initiation factor 4A-3 [K13025; EC 5.6.2.7]
* 112792406: eukaryotic initiation factor 4A-3 [K13025; EC 5.6.2.7]
* 112796519: eukaryotic initiation factor 4A-3 [K13025; EC 5.6.2.7]
* 112737383: splicing factor-like protein 1 [K13095]
* 112767226: transcription initiation factor TFIID subunit 15b [K13098]
* 112716805: BUD13 homolog [K13106]
* 112717972: uncharacterized protein [K13106]
* 112726469: BUD13 homolog [K13106]
* 112784905: BUD13 homolog isoform X1 [K13106]
* 112784947: pre-mRNA-splicing factor cwf26 [K13106]
* 112707829: uncharacterized protein [K13107]
* 112795551: FHA domain-containing protein DDL isoform X1 [K13108]
* 112716955: THO complex subunit 7A [K13176]
* 112699558: U1 spliceosomal RNA [K14276]
* 112699560: U1 spliceosomal RNA [K14276]
* 112699561: U1 spliceosomal RNA [K14276]
* 112699562: U1 spliceosomal RNA [K14276]
* 112704362: U1 spliceosomal RNA [K14276]
* 112704375: U1 spliceosomal RNA [K14276]
* 112704386: U1 spliceosomal RNA [K14276]
* 112704397: U1 spliceosomal RNA [K14276]
* 112704408: U1 spliceosomal RNA [K14276]
* 112708614: U1 spliceosomal RNA [K14276]
* 112718872: U1 spliceosomal RNA [K14276]
* 112730809: U1 spliceosomal RNA [K14276]
* 112730926: U1 spliceosomal RNA [K14276]
* 112731043: U1 spliceosomal RNA [K14276]
* 112731159: U1 spliceosomal RNA [K14276]
* 112731276: U1 spliceosomal RNA [K14276]
* 112731916: U1 spliceosomal RNA [K14276]
* 112732032: U1 spliceosomal RNA [K14276]
* 112732147: U1 spliceosomal RNA [K14276]
* 112738503: U1 spliceosomal RNA [K14276]
* 112738622: U1 spliceosomal RNA [K14276]
* 112738738: U1 spliceosomal RNA [K14276]
* 112752165: U1 spliceosomal RNA [K14276]
* 112753931: U1 spliceosomal RNA [K14276]
* 112759842: U1 spliceosomal RNA [K14276]
* 112759843: U1 spliceosomal RNA [K14276]
* 112759844: U1 spliceosomal RNA [K14276]
* 112759845: U1 spliceosomal RNA [K14276]
* 112759846: U1 spliceosomal RNA [K14276]
* 112763033: U1 spliceosomal RNA [K14276]
* 112763089: U1 spliceosomal RNA [K14276]
* 112763154: U1 spliceosomal RNA [K14276]
* 112763216: U1 spliceosomal RNA [K14276]
* 112763290: U1 spliceosomal RNA [K14276]
* 112763362: U1 spliceosomal RNA [K14276]
* 112763423: U1 spliceosomal RNA [K14276]
* 112768520: U1 spliceosomal RNA [K14276]
* 112768532: U1 spliceosomal RNA [K14276]
* 112768544: U1 spliceosomal RNA [K14276]
* 112768556: U1 spliceosomal RNA [K14276]
* 112768569: U1 spliceosomal RNA [K14276]
* 112768581: U1 spliceosomal RNA [K14276]
* 112787000: U1 spliceosomal RNA [K14276]
* 112793111: U1 spliceosomal RNA [K14276]
* 112793227: U1 spliceosomal RNA [K14276]
* 112804720: U1 spliceosomal RNA [K14276]
* 112804835: U1 spliceosomal RNA [K14276]
* 112804953: U1 spliceosomal RNA [K14276]
* 112805070: U1 spliceosomal RNA [K14276]
* 112699563: U2 spliceosomal RNA [K14277]
* 112699564: U2 spliceosomal RNA [K14277]
* 112708626: U2 spliceosomal RNA [K14277]
* 112708638: U2 spliceosomal RNA [K14277]
* 112708650: U2 spliceosomal RNA [K14277]
* 112713185: U2 spliceosomal RNA [K14277]
* 112713307: U2 spliceosomal RNA [K14277]
* 112713430: U2 spliceosomal RNA [K14277]
* 112714181: U2 spliceosomal RNA [K14277]
* 112715098: U2 spliceosomal RNA [K14277]
* 112715164: U2 spliceosomal RNA [K14277]
* 112715226: U2 spliceosomal RNA [K14277]
* 112715292: U2 spliceosomal RNA [K14277]
* 112718989: U2 spliceosomal RNA [K14277]
* 112719084: U2 spliceosomal RNA [K14277]
* 112724314: U2 spliceosomal RNA [K14277]
* 112724432: U2 spliceosomal RNA [K14277]
* 112724548: U2 spliceosomal RNA [K14277]
* 112724663: U2 spliceosomal RNA [K14277]
* 112746482: U2 spliceosomal RNA [K14277]
* 112752283: U2 spliceosomal RNA [K14277]
* 112752399: U2 spliceosomal RNA [K14277]
* 112752515: U2 spliceosomal RNA [K14277]
* 112752633: U2 spliceosomal RNA [K14277]
* 112752751: U2 spliceosomal RNA [K14277]
* 112752870: U2 spliceosomal RNA [K14277]
* 112752986: U2 spliceosomal RNA [K14277]
* 112774753: U2 spliceosomal RNA [K14277]
* 112774765: U2 spliceosomal RNA [K14277]
* 112774777: U2 spliceosomal RNA [K14277]
* 112781851: U2 spliceosomal RNA [K14277]
* 112781863: U2 spliceosomal RNA [K14277]
* 112787118: U2 spliceosomal RNA [K14277]
* 112787235: U2 spliceosomal RNA [K14277]
* 112799269: U2 spliceosomal RNA [K14277]
* 112804190: U2 spliceosomal RNA [K14277]
* 112804307: U2 spliceosomal RNA [K14277]
* 112804425: U2 spliceosomal RNA [K14277]
* 112804540: U2 spliceosomal RNA [K14277]
* 112804657: U2 spliceosomal RNA [K14277]
* 112804673: U2 spliceosomal RNA [K14277]
* 112713783: U4 spliceosomal RNA [K14278]
* 112715471: U4 spliceosomal RNA [K14278]
* 112739200: U4 spliceosomal RNA [K14278]
* 112739318: U4 spliceosomal RNA [K14278]
* 112739433: U4 spliceosomal RNA [K14278]
* 112753104: U4 spliceosomal RNA [K14278]
* 112781898: U4 spliceosomal RNA [K14278]
* 112793636: U4 spliceosomal RNA [K14278]
* 112793647: U4 spliceosomal RNA [K14278]
* 112804726: U4 spliceosomal RNA [K14278]
* 112699567: U5 spliceosomal RNA [K14279]
* 112708529: U5 spliceosomal RNA [K14279]
* 112713795: U5 spliceosomal RNA [K14279]
* 112724781: U5 spliceosomal RNA [K14279]
* 112724897: U5 spliceosomal RNA [K14279]
* 112731621: U5 spliceosomal RNA [K14279]
* 112731740: U5 spliceosomal RNA [K14279]
* 112731790: U5 spliceosomal RNA [K14279]
* 112731803: U5 spliceosomal RNA [K14279]
* 112731814: U5 spliceosomal RNA [K14279]
* 112731826: U5 spliceosomal RNA [K14279]
* 112731838: U5 spliceosomal RNA [K14279]
* 112731850: U5 spliceosomal RNA [K14279]
* 112731862: U5 spliceosomal RNA [K14279]
* 112731874: U5 spliceosomal RNA [K14279]
* 112739719: U5 spliceosomal RNA [K14279]
* 112745202: U5 spliceosomal RNA [K14279]
* 112753337: U5 spliceosomal RNA [K14279]
* 112759850: U5 spliceosomal RNA [K14279]
* 112763675: U5 spliceosomal RNA [K14279]
* 112763743: U5 spliceosomal RNA [K14279]
* 112763805: U5 spliceosomal RNA [K14279]
* 112763872: U5 spliceosomal RNA [K14279]
* 112763935: U5 spliceosomal RNA [K14279]
* 112763997: U5 spliceosomal RNA [K14279]
* 112764054: U5 spliceosomal RNA [K14279]
* 112774800: U5 spliceosomal RNA [K14279]
* 112774812: U5 spliceosomal RNA [K14279]
* 112781911: U5 spliceosomal RNA [K14279]
* 112781922: U5 spliceosomal RNA [K14279]
* 112787353: U5 spliceosomal RNA [K14279]
* 112793681: U5 spliceosomal RNA [K14279]
* 112793693: U5 spliceosomal RNA [K14279]
* 112798629: U5 spliceosomal RNA [K14279]
* 112804749: U5 spliceosomal RNA [K14279]
* 112699568: U6 spliceosomal RNA [K14280]
* 112699570: U6 spliceosomal RNA [K14280]
* 112699571: U6 spliceosomal RNA [K14280]
* 112708540: U6 spliceosomal RNA [K14280]
* 112731898: U6 spliceosomal RNA [K14280]
* 112731909: U6 spliceosomal RNA [K14280]
* 112731922: U6 spliceosomal RNA [K14280]
* 112739730: U6 spliceosomal RNA [K14280]
* 112745318: U6 spliceosomal RNA [K14280]
* 112745435: U6 spliceosomal RNA [K14280]
* 112745553: U6 spliceosomal RNA [K14280]
* 112745667: U6 spliceosomal RNA [K14280]
* 112745784: U6 spliceosomal RNA [K14280]
* 112753451: U6 spliceosomal RNA [K14280]
* 112753567: U6 spliceosomal RNA [K14280]
* 112759851: U6 spliceosomal RNA [K14280]
* 112764257: U6 spliceosomal RNA [K14280]
* 112764315: U6 spliceosomal RNA [K14280]
* 112774823: U6 spliceosomal RNA [K14280]
* 112781934: U6 spliceosomal RNA [K14280]
* 112781946: U6 spliceosomal RNA [K14280]
* 112781957: U6 spliceosomal RNA [K14280]
* 112793705: U6 spliceosomal RNA [K14280]
* 112798746: U6 spliceosomal RNA [K14280]
* 112798857: U6 spliceosomal RNA [K14280]
* 112798971: U6 spliceosomal RNA [K14280]
* 112804760: U6 spliceosomal RNA [K14280]
* 112804771: U6 spliceosomal RNA [K14280]
* 112804783: U6 spliceosomal RNA [K14280]
* 112703469: uncharacterized protein [K28527]

The pathway described above: Spliceosome - Arachis hypogaea (peanut)
KEGG pathway ahf03040
Class: Genetic Information Processing > Transcription
